MapMan bin: Vesicle trafficking > multi-pathway trafficking regulation > clathrin coated vesicle (CCV) machinery > AP-2 cargo adaptor complex > large subunit alpha (AP2A)
Species: Glycine max
Database: MapMan bin assignment (MapMan store resource 533)
Identifier: 22.5.1.3.1
Parent bin: Vesicle trafficking > multi-pathway trafficking regulation > clathrin coated vesicle (CCV) machinery > AP-2 cargo adaptor complex

Genes assigned to this bin (2):
- LOC100798273 (AP-2 complex subunit alpha-1)
- LOC100793930 (AP-2 complex subunit alpha-1)
